Organism: Sorghum bicolor
Source: MapMan bin assignment (PLAZA 5.0)

Genes assigned to this bin (5):
Sobic.001G231300, Sobic.002G288600, Sobic.003G168900, Sobic.003G255332, Sobic.008G102150

MapMan bin: Photosynthesis > photophosphorylation > photosystem II > assembly > assembly factor (PsbN)
Identifier: 1.1.1.3.21
Parent bin: Photosynthesis > photophosphorylation > photosystem II > assembly
